# Glycerophospholipid metabolism - Bacillus megaterium NBRC 15308 = ATCC 14581
KEGG pathway bmeg00564
Organism: Bacillus megaterium NBRC 15308 = ATCC 14581 (Prokaryotes > Bacteria > Bacilli > Priestia)
Derived from the reference map by orthology, which does not show that the pathway is active here.
Class: Metabolism > Lipid metabolism

## Phosphatidylcholine (PC) biosynthesis, PE => PC (module M00091, complete in this genome)
Step 1: Phosphatidylethanolamine => Phosphatidyl-N-methylethanolamine. S-Adenosyl-L-methionine + Phosphatidylethanolamine <=> S-Adenosyl-L-homocysteine + Phosphatidyl-N-methylethanolamine (R02056, EC 2.1.1.17). Catalysed by phosphatidylethanolamine/phosphatidyl-N-methylethanolamine N-methyltransferase: BG04_73.
Step 2: Phosphatidyl-N-methylethanolamine => Phosphatidyl-N-dimethylethanolamine. S-Adenosyl-L-methionine + Phosphatidyl-N-methylethanolamine <=> S-Adenosyl-L-homocysteine + Phosphatidyl-N-dimethylethanolamine (R03424, EC 2.1.1.71). Catalysed by phosphatidylethanolamine/phosphatidyl-N-methylethanolamine N-methyltransferase: BG04_73.
Step 3: Phosphatidyl-N-dimethylethanolamine => Phosphatidylcholine. S-Adenosyl-L-methionine + Phosphatidyl-N-dimethylethanolamine <=> S-Adenosyl-L-homocysteine + Phosphatidylcholine (R01320, EC 2.1.1.71). Catalysed by phosphatidylethanolamine/phosphatidyl-N-methylethanolamine N-methyltransferase: BG04_73.

## Phosphatidylethanolamine (PE) biosynthesis, PA => PS => PE (module M00093, complete in this genome)
Step 1: Phosphatidate => CDP-diacylglycerol. CTP + Phosphatidate <=> Diphosphate + CDP-diacylglycerol (R01799, EC 2.7.7.41). Catalysed by phosphatidate cytidylyltransferase: BG04_1077.
Step 2: CDP-diacylglycerol => Phosphatidylserine. CDP-diacylglycerol + L-Serine <=> CMP + Phosphatidylserine (R01800, EC 2.7.8.8). Catalysed by CDP-diacylglycerol---serine O-phosphatidyltransferase: pssA (BG04_1581), BG04_5036.
Step 3: Phosphatidylserine => Phosphatidylethanolamine. Phosphatidylserine <=> Phosphatidylethanolamine + CO2 (R02055, EC 4.1.1.65). Catalysed by phosphatidylserine decarboxylase: psd (BG04_1580).

## Further reactions
* 1,2-Diacyl-sn-glycerol => Phosphatidate. ATP + 1,2-Diacyl-sn-glycerol <=> ADP + Phosphatidate (R02240, EC 2.7.1.107). Catalysed by diacylglycerol kinase (ATP): dagK (BG04_2585).
* sn-Glycero-3-phosphocholine => sn-Glycerol 3-phosphate + Choline. sn-Glycero-3-phosphocholine + H2O <=> Choline + sn-Glycerol 3-phosphate (R01030, EC 3.1.4.46). Catalysed by glycerophosphoryl diester phosphodiesterase: BG04_1364, BG04_174, BG04_2757, BG04_5125, BG04_925.
* sn-Glycerol 3-phosphate <=> Glycerone phosphate. sn-Glycerol 3-phosphate + NAD+ <=> Glycerone phosphate + NADH + H+ (R00842, EC 1.1.1.94). Catalysed by glycerol-3-phosphate dehydrogenase (NAD(P)+): BG04_1256.
* 1-Acyl-sn-glycerol 3-phosphate => Phosphatidate. Phosphatidate + CoA <=> 1-Acyl-sn-glycerol 3-phosphate + Acyl-CoA (R02241, EC 2.3.1.51). Catalysed by 1-acyl-sn-glycerol-3-phosphate acyltransferase: BG04_1263, BG04_4966, BG04_5698.
* sn-Glycerol 1-phosphate => Heptaprenylglyceryl phosphate. sn-Glycerol 1-phosphate + all-trans-Heptaprenyl diphosphate <=> Heptaprenylglyceryl phosphate + Diphosphate (R12699, EC 2.5.1.-). Catalysed by heptaprenylglyceryl phosphate synthase: BG04_2577.
* Heptaprenylglycerol => Diacetylheptaprenylglycerol. Heptaprenylglycerol + 2 Acetyl-CoA <=> Diacetylheptaprenylglycerol + 2 CoA (R12701, EC 2.3.1.-). Catalysed by heptaprenylglycerol acetyltransferase: BG04_2065.
* sn-Glycerol 3-phosphate <=> Glycerone phosphate. sn-Glycerol 3-phosphate + NADP+ <=> Glycerone phosphate + NADPH + H+ (R00844, EC 1.1.1.94). Catalysed by glycerol-3-phosphate dehydrogenase (NAD(P)+): BG04_1256.
* sn-Glycerol 3-phosphate <=> Glycerone phosphate. sn-Glycerol 3-phosphate + FAD <=> Glycerone phosphate + FADH2 (R00848, EC 1.1.5.3). Catalysed by glycerol-3-phosphate dehydrogenase: BG04_2825.
* sn-Glycerol 3-phosphate => 1-Acyl-sn-glycerol 3-phosphate. Acyl phosphate + sn-Glycerol 3-phosphate <=> 1-Acyl-sn-glycerol 3-phosphate + Orthophosphate (R12241, EC 2.3.1.275). Catalysed by acyl phosphate:glycerol-3-phosphate acyltransferase: plsY (BG04_4999), plsY (BG04_5328).
* Ethanolamine <=> Acetaldehyde. Ethanolamine <=> Acetaldehyde + Ammonia (R00749, EC 4.3.1.7). Catalysed by ethanolamine ammonia-lyase large subunit: eutB (BG04_4985); ethanolamine ammonia-lyase small subunit: BG04_4984; ethanolamine utilization protein EutA: BG04_4986.
* sn-Glycero-3-phosphoethanolamine => Ethanolamine + sn-Glycerol 3-phosphate. sn-Glycero-3-phosphoethanolamine + H2O <=> Ethanolamine + sn-Glycerol 3-phosphate (R01470, EC 3.1.4.46). Catalysed by glycerophosphoryl diester phosphodiesterase: BG04_1364, BG04_174, BG04_2757, BG04_5125, BG04_925.
* CDP-diacylglycerol => Phosphatidylglycerophosphate. CDP-diacylglycerol + sn-Glycerol 3-phosphate <=> CMP + Phosphatidylglycerophosphate (R01801, EC 2.7.8.5). Catalysed by CDP-diacylglycerol---glycerol-3-phosphate 3-phosphatidyltransferase: pgsA (BG04_1038).
* Phosphatidylglycerophosphate => Phosphatidylglycerol. Phosphatidylglycerophosphate + H2O <=> Phosphatidylglycerol + Orthophosphate (R02029, EC 3.1.3.27). Catalysed by phosphatidylglycerophosphatase: BG04_1578.
* Phosphatidylglycerol => Cardiolipin. 2 Phosphatidylglycerol <=> Cardiolipin + Glycerol (R07390, EC 2.7.8.-). Catalysed by cardiolipin synthase A/B: cls (BG04_2181), cls (BG04_2775), cls (BG04_3010), cls (BG04_3787), cls (BG04_5592).
* Phosphatidylglycerol => Cardiolipin. Phosphatidylglycerol + Phosphatidylethanolamine <=> Cardiolipin + Ethanolamine (R11062, EC 2.7.8.-). Catalysed by cardiolipin synthase C: BG04_4410, BG04_4605.

## Other genes on the map
* ytpA (BG04_1847): phospholipase ytpA [K01048; EC 3.1.1.5]

## Modules complete in this genome
* Phosphatidylcholine (PC) biosynthesis, PE => PC (M00091)
* Phosphatidylethanolamine (PE) biosynthesis, PA => PS => PE (M00093)
